A KEGG organism pathway
Organism: Shewanella putrefaciens CN-32 (Prokaryotes > Bacteria > other Gammaproteobacteria > Shewanella)
The steps and any description are KEGG's general ones. This genome's genes are matched to them by orthology.

## Reaction sequence 1
1) Acetyl-CoA + Oxaloacetate <=> Citrate. Citrate + CoA <=> Acetyl-CoA + H2O + Oxaloacetate (R00351, EC 2.3.3.1, 2.3.3.5). Catalysed by citrate synthase: Sputcn32_2274; 2-methylcitrate synthase: Sputcn32_3645.
2) Citrate <=> cis-Aconitate. Citrate <=> cis-Aconitate + H2O (R01325, EC 4.2.1.3). Catalysed by aconitate hydratase 2 / 2-methylisocitrate dehydratase: Sputcn32_3409.
3) cis-Aconitate <=> Isocitrate. Isocitrate <=> cis-Aconitate + H2O (R01900, EC 4.2.1.3). Catalysed by aconitate hydratase 2 / 2-methylisocitrate dehydratase: Sputcn32_3409.
4) Isocitrate => Glyoxylate. Isocitrate <=> Succinate + Glyoxylate (R00479, EC 4.1.3.1). Catalysed by isocitrate/methylisocitrate lyase: Sputcn32_1239.
5) Acetyl-CoA + Glyoxylate <=> (S)-Malate. (S)-Malate + CoA <=> Acetyl-CoA + H2O + Glyoxylate (R00472, EC 2.3.3.9). Catalysed by malate synthase: Sputcn32_1238.
6) (S)-Malate <=> Oxaloacetate. (S)-Malate + NAD+ <=> Oxaloacetate + NADH + H+ (R00342, EC 1.1.1.37). Catalysed by malate dehydrogenase: Sputcn32_3219.

## Reaction sequence 2 (genes listed for only part of it)
1) D-Ribulose 1,5-bisphosphate => 2-Phosphoglycolate + 3-Phospho-D-glycerate. Reaction R03140. No gene is listed for this step.
2) 2-Phosphoglycolate => Glycolate. 2-Phosphoglycolate + H2O <=> Glycolate + Orthophosphate (R01334, EC 3.1.3.18). Catalysed by phosphoglycolate phosphatase: Sputcn32_1575, Sputcn32_3699.
3) Glycolate + Oxygen <=> Glyoxylate + Hydrogen peroxide. Reaction R00475. No gene is listed for this step.
4) Hydrogen peroxide => Oxygen. 2 Hydrogen peroxide <=> Oxygen + 2 H2O (R00009, EC 1.11.1.6). Catalysed by catalase: Sputcn32_0590, Sputcn32_1472.
5) From the product of step 3: Glyoxylate + L-Glutamate => 2-Oxoglutarate + Glycine. Glycine + 2-Oxoglutarate <=> Glyoxylate + L-Glutamate (R00372, EC 2.6.1.44). Catalysed by alanine-glyoxylate transaminase / serine-glyoxylate transaminase / serine-pyruvate transaminase: Sputcn32_3610.
* Alternative to step 5: Glyoxylate => Glycine. L-Alanine + Glyoxylate <=> Pyruvate + Glycine (R00369, EC 2.6.1.44). Catalysed by alanine-glyoxylate transaminase / serine-glyoxylate transaminase / serine-pyruvate transaminase: Sputcn32_3610.
6) Glycine => L-Serine. 5,10-Methylenetetrahydrofolate + Glycine + H2O <=> Tetrahydrofolate + L-Serine (R00945, EC 2.1.2.1). Catalysed by glycine hydroxymethyltransferase: Sputcn32_2780.
7) L-Serine + Glyoxylate <=> Hydroxypyruvate + Glycine (R00588, EC 2.6.1.45). Catalysed by alanine-glyoxylate transaminase / serine-glyoxylate transaminase / serine-pyruvate transaminase: Sputcn32_3610.
8) Hydroxypyruvate => D-Glycerate. D-Glycerate + NAD+ <=> Hydroxypyruvate + NADH + H+ (R01388, EC 1.1.1.29). Catalysed by glycerate dehydrogenase: Sputcn32_0997.
9) D-Glycerate => 3-Phospho-D-glycerate. Reaction R01514. No gene is listed for this step.
10) From the product of step 7: Glycine => Ammonia. Glycine + Tetrahydrofolate + NAD+ <=> 5,10-Methylenetetrahydrofolate + Ammonia + CO2 + NADH + H+ (R01221, EC 1.4.1.27). Catalysed by glycine cleavage system P protein (glycine dehydrogenase): Sputcn32_3209; dihydrolipoyl dehydrogenase: Sputcn32_3415; glycine cleavage system T protein (aminomethyltransferase): Sputcn32_3211; glycine cleavage system H protein: Sputcn32_3210.

## Further reactions
* Acetyl-CoA => Acetoacetyl-CoA. 2 Acetyl-CoA <=> CoA + Acetoacetyl-CoA (R00238, EC 2.3.1.9). Catalysed by acetyl-CoA C-acetyltransferase: Sputcn32_1397.
* Formate <=> CO2. Formate + NAD+ <=> H+ + CO2 + NADH (R00519, EC 1.17.1.9). Catalysed by formate dehydrogenase major subunit: Sputcn32_0333, Sputcn32_0337, Sputcn32_3051; formate dehydrogenase iron-sulfur subunit: Sputcn32_0332, Sputcn32_0336; formate dehydrogenase subunit gamma: Sputcn32_0331, Sputcn32_0335.
* Glycolate <=> Glyoxylate. Glycolate + NAD+ <=> Glyoxylate + NADH + H+ (R00717, EC 1.1.1.29). Catalysed by glycerate dehydrogenase: Sputcn32_0997.
* L-Glutamate => L-Glutamine. ATP + L-Glutamate + Ammonia <=> ADP + Orthophosphate + L-Glutamine (R00253, EC 6.3.1.2). Catalysed by glutamine synthetase: Sputcn32_0412, Sputcn32_1093.
* D-Glycerate => 2-Phospho-D-glycerate. D-Glycerate + ATP <=> 2-Phospho-D-glycerate + ADP (R08572, EC 2.7.1.165). Catalysed by glycerate 2-kinase: Sputcn32_1470.
* Acetate => Acetyl-CoA. ATP + Acetate + CoA <=> AMP + Diphosphate + Acetyl-CoA (R00235, EC 6.2.1.1). Catalysed by acetyl-CoA synthetase: Sputcn32_2349.
* 4-Hydroxy-2-oxoglutarate <=> Pyruvate + Glyoxylate (R00470, EC 4.1.3.42). Catalysed by 2-dehydro-3-deoxyphosphogluconate aldolase / (4S)-4-hydroxy-2-oxoglutarate aldolase: Sputcn32_1869.
* N-Formylderivatives => Formate. 10-Formyltetrahydrofolate + H2O <=> Formate + Tetrahydrofolate (R00944, EC 3.5.1.10). Catalysed by formyltetrahydrofolate deformylase: Sputcn32_1343.

Name of this pathway: Glyoxylate and dicarboxylate metabolism - Shewanella putrefaciens CN-32
KEGG pathway spc00630
Class: Metabolism > Carbohydrate metabolism

## Modules complete in this genome
* Glyoxylate cycle (M00012)
* Glycine cleavage system (M00621)
